A KEGG organism pathway
Organism: Kangiella profundi (Prokaryotes > Bacteria > other Gammaproteobacteria > Kangiella)
The steps and any description are KEGG's general ones. This genome's genes are matched to them by orthology.

Genes:
  CW740_04130: 30S ribosomal protein S1 [K02945]
  rpsB (CW740_08925): 30S ribosomal protein S2 [K02967]
  CW740_01990: 30S ribosomal protein S3 [K02982]
  CW740_02080: 30S ribosomal protein S4 [K02986]
  CW740_02045: 30S ribosomal protein S5 [K02988]
  CW740_02550: 30S ribosomal protein S6 [K02990]
  CW740_01935: 30S ribosomal protein S7 [K02992]
  CW740_02030: 30S ribosomal protein S8 [K02994]
  CW740_03020: 30S ribosomal protein S9 [K02996]
  CW740_01955: 30S ribosomal protein S10 [K02946]
  CW740_02075: 30S ribosomal protein S11 [K02948]
  CW740_01930: 30S ribosomal protein S12 [K02950]
  CW740_02070: 30S ribosomal protein S13 [K02952]
  CW740_02025: 30S ribosomal protein S14 [K02954]
  CW740_01295: 30S ribosomal protein S15 [K02956]
  CW740_03795: 30S ribosomal protein S16 [K02959]
  CW740_02005: 30S ribosomal protein S17 [K02961]
  rpsR (CW740_02555): 30S ribosomal protein S18 [K02963]
  CW740_01980: 30S ribosomal protein S19 [K02965]
  CW740_04515: 30S ribosomal protein S20 [K02968]
  CW740_10190: 30S ribosomal protein S21 [K02970]
  CW740_01905: 50S ribosomal protein L1 [K02863]
  CW740_01975: 50S ribosomal protein L2 [K02886]
  CW740_01960: 50S ribosomal protein L3 [K02906]
  CW740_01965: 50S ribosomal protein L4 [K02926]
  CW740_02020: 50S ribosomal protein L5 [K02931]
  CW740_02035: 50S ribosomal protein L6 [K02933]
  CW740_01915: 50S ribosomal protein L7/L12 [K02935]
  CW740_02560: 50S ribosomal protein L9 [K02939]
  CW740_01910: 50S ribosomal protein L10 [K02864]
  rplK (CW740_01900): 50S ribosomal protein L11 [K02867]
  CW740_03015: 50S ribosomal protein L13 [K02871]
  CW740_02010: 50S ribosomal protein L14 [K02874]
  CW740_02055: 50S ribosomal protein L15 [K02876]
  CW740_01995: 50S ribosomal protein L16 [K02878]
  rplQ (CW740_02090): 50S ribosomal protein L17 [K02879]
  CW740_02040: 50S ribosomal protein L18 [K02881]
  CW740_03810: 50S ribosomal protein L19 [K02884]
  CW740_07995: 50S ribosomal protein L20 [K02887]
  rplU (CW740_04485): 50S ribosomal protein L21 [K02888]
  CW740_01985: 50S ribosomal protein L22 [K02890]
  CW740_01970: 50S ribosomal protein L23 [K02892]
  CW740_02015: 50S ribosomal protein L24 [K02895]
  CW740_02805: 50S ribosomal protein L25 [K02897]
  CW740_04490: 50S ribosomal protein L27 [K02899]
  CW740_10370: 50S ribosomal protein L28 [K02902]
  CW740_02000: 50S ribosomal protein L29 [K02904]
  CW740_02050: 50S ribosomal protein L30 [K02907]
  CW740_10490: 50S ribosomal protein L31 [K02909]
  CW740_05670: 50S ribosomal protein L32 [K02911]
  rpmG (CW740_10375): 50S ribosomal protein L33 [K02913]
  CW740_12415: 50S ribosomal protein L34 [K02914]
  CW740_08000: 50S ribosomal protein L35 [K02916]
  CW740_02065: 50S ribosomal protein L36 [K02919]
  CW740_01800: 16S ribosomal RNA [K01977]
  CW740_01815: 23S ribosomal RNA [K01980]
  rrf (CW740_01820): 5S ribosomal RNA [K01985]

Name of this pathway: Ribosome - Kangiella profundi
KEGG pathway kpd03010
Class: Genetic Information Processing > Translation
